Valine, leucine and isoleucine biosynthesis - Demequina capsici
KEGG pathway dcp00290
Organism: Demequina capsici (Prokaryotes > Bacteria > Actinomycetota > Demequina)
Genes are placed on KEGG's reference pathway by orthology. The organism may not use every step.
Class: Metabolism > Amino acid metabolism

Valine/isoleucine biosynthesis, pyruvate => valine / 2-oxobutanoate => isoleucine (module M00019, complete in this genome):
1) Pyruvate => (S)-2-Acetolactate. (S)-2-Acetolactate + CO2 <=> 2 Pyruvate (R00226, EC 2.2.1.6). Catalysed by acetolactate synthase I/II/III large subunit: RN607_09825; acetolactate synthase I/III small subunit: ilvN (RN607_09820).
2) (S)-2-Acetolactate <=> 3-Hydroxy-3-methyl-2-oxobutanoic acid (R05071, EC 1.1.1.86). Catalysed by ketol-acid reductoisomerase: ilvC (RN607_09815).
3) 3-Hydroxy-3-methyl-2-oxobutanoic acid <=> (R)-2,3-Dihydroxy-3-methylbutanoate. (R)-2,3-Dihydroxy-3-methylbutanoate + NADP+ <=> 3-Hydroxy-3-methyl-2-oxobutanoic acid + NADPH + H+ (R04440, EC 1.1.1.86). Catalysed by ketol-acid reductoisomerase: ilvC.
* Alternative to steps 2-3: (S)-2-Acetolactate => (R)-2,3-Dihydroxy-3-methylbutanoate. (R)-2,3-Dihydroxy-3-methylbutanoate + NADP+ <=> (S)-2-Acetolactate + NADPH + H+ (R04439, EC 1.1.1.86). Catalysed by ketol-acid reductoisomerase: ilvC.
4) (R)-2,3-Dihydroxy-3-methylbutanoate => 3-Methyl-2-oxobutanoic acid. (R)-2,3-Dihydroxy-3-methylbutanoate <=> 3-Methyl-2-oxobutanoic acid + H2O (R04441, EC 4.2.1.9). Catalysed by dihydroxy-acid dehydratase: ilvD (RN607_09845).
5) 3-Methyl-2-oxobutanoic acid => L-Valine. L-Valine + 2-Oxoglutarate <=> 3-Methyl-2-oxobutanoic acid + L-Glutamate (R01214, EC 2.6.1.42). Catalysed by branched-chain amino acid aminotransferase: RN607_06390, RN607_09630, RN607_09805.
6) New starting compound: 2-Oxobutanoate => (S)-2-Aceto-2-hydroxybutanoate. Pyruvate + 2-Oxobutanoate <=> (S)-2-Aceto-2-hydroxybutanoate + CO2 (R08648, EC 2.2.1.6). Catalysed by acetolactate synthase I/II/III large subunit: RN607_09825; acetolactate synthase I/III small subunit: ilvN.
7) (S)-2-Aceto-2-hydroxybutanoate <=> (R)-3-Hydroxy-3-methyl-2-oxopentanoate (R05069, EC 1.1.1.86). Catalysed by ketol-acid reductoisomerase: ilvC.
8) (R)-3-Hydroxy-3-methyl-2-oxopentanoate <=> (R)-2,3-Dihydroxy-3-methylpentanoate. (R)-2,3-Dihydroxy-3-methylpentanoate + NADP+ <=> (R)-3-Hydroxy-3-methyl-2-oxopentanoate + NADPH + H+ (R05068, EC 1.1.1.86). Catalysed by ketol-acid reductoisomerase: ilvC.
9) (R)-2,3-Dihydroxy-3-methylpentanoate => (S)-3-Methyl-2-oxopentanoic acid. (R)-2,3-Dihydroxy-3-methylpentanoate <=> (S)-3-Methyl-2-oxopentanoic acid + H2O (R05070, EC 4.2.1.9). Catalysed by dihydroxy-acid dehydratase: ilvD.
10) (S)-3-Methyl-2-oxopentanoic acid => L-Isoleucine. L-Isoleucine + 2-Oxoglutarate <=> (S)-3-Methyl-2-oxopentanoic acid + L-Glutamate (R02199, EC 2.6.1.42). Catalysed by branched-chain amino acid aminotransferase: RN607_06390, RN607_09630, RN607_09805.

Leucine biosynthesis, 2-oxoisovalerate => 2-oxoisocaproate (module M00432, complete in this genome):
1) 3-Methyl-2-oxobutanoic acid + Acetyl-CoA => alpha-Isopropylmalate. alpha-Isopropylmalate + CoA <=> Acetyl-CoA + 3-Methyl-2-oxobutanoic acid + H2O (R01213, EC 2.3.3.13). Catalysed by 2-isopropylmalate synthase: cimA (RN607_04225), leuA (RN607_05065).
2) alpha-Isopropylmalate <=> (2R,3S)-3-Isopropylmalate. alpha-Isopropylmalate <=> 2-Isopropylmaleate + H2O (R03968, EC 4.2.1.33). Catalysed by 3-isopropylmalate/(R)-2-methylmalate dehydratase large subunit: leuC (RN607_04380); 3-isopropylmalate/(R)-2-methylmalate dehydratase small subunit: leuD (RN607_04385). Then: (2R,3S)-3-Isopropylmalate <=> 2-Isopropylmaleate + H2O (R04001, EC 4.2.1.33). Catalysed by 3-isopropylmalate/(R)-2-methylmalate dehydratase large subunit: leuC; 3-isopropylmalate/(R)-2-methylmalate dehydratase small subunit: leuD.
3) (2R,3S)-3-Isopropylmalate => 4-Methyl-2-oxopentanoate. (2R,3S)-3-Isopropylmalate + NAD+ <=> (2S)-2-Isopropyl-3-oxosuccinate + NADH + H+ (R04426, EC 1.1.1.85). Catalysed by 3-isopropylmalate dehydrogenase: RN607_09810. Then: 4-Methyl-2-oxopentanoate + CO2 <=> (2S)-2-Isopropyl-3-oxosuccinate (R01652). Non-enzymatic.

Isoleucine biosynthesis, pyruvate => 2-oxobutanoate (module M00535, partly present):
1) Pyruvate => (R)-2-Methylmalate. Reaction R07399. No gene is listed for this step.
2) (R)-2-Methylmalate => 2-Methylmaleate. (R)-2-Methylmalate <=> 2-Methylmaleate + H2O (R03896, EC 4.2.1.35). Catalysed by 3-isopropylmalate/(R)-2-methylmalate dehydratase large subunit: leuC; 3-isopropylmalate/(R)-2-methylmalate dehydratase small subunit: leuD.
3) 2-Methylmaleate => D-erythro-3-Methylmalate. 2-Methylmaleate + H2O <=> D-erythro-3-Methylmalate (R03898, EC 4.2.1.35). Catalysed by 3-isopropylmalate/(R)-2-methylmalate dehydratase large subunit: leuC; 3-isopropylmalate/(R)-2-methylmalate dehydratase small subunit: leuD.
4) D-erythro-3-Methylmalate => 2-Oxobutanoate. 2-Oxobutanoate + CO2 + NADH + H+ <=> D-erythro-3-Methylmalate + NAD+ (R00994, EC 1.1.1.85). Catalysed by 3-isopropylmalate dehydrogenase: RN607_09810.

Further reactions:
* L-Threonine => 2-Oxobutanoate. L-Threonine <=> 2-Oxobutanoate + Ammonia (R00996, EC 4.3.1.19). Catalysed by threonine dehydratase: ilvA (RN607_07885), RN607_09650.
* L-Leucine <=> 4-Methyl-2-oxopentanoate. L-Leucine + 2-Oxoglutarate <=> 4-Methyl-2-oxopentanoate + L-Glutamate (R01090, EC 2.6.1.42). Catalysed by branched-chain amino acid aminotransferase: RN607_06390, RN607_09630, RN607_09805.

Modules complete in this genome:
* Valine/isoleucine biosynthesis, pyruvate => valine / 2-oxobutanoate => isoleucine (M00019)
* Isoleucine biosynthesis, threonine => 2-oxobutanoate => isoleucine (M00570)
* Leucine biosynthesis, 2-oxoisovalerate => 2-oxoisocaproate (M00432)
